Organism: Geodermatophilus ruber. Proteins placed by automatic annotation (unreviewed entries).

Member: phenylacetate--CoA ligase (EC 6.2.1.30). Genes: SAMN04488085_113119 (A0A1I4IUJ4)
  2-phenylacetate + ATP + CoA = phenylacetyl-CoA + AMP + diphosphate [RHEA:20956]

Pathway: phenylacetate degradation (aromatic compound metabolism) in Geodermatophilus ruber.
